L-cysteine biosynthesis in Botryotinia calthae

Class: Amino-acid biosynthesis. Proteins placed by automatic annotation (unreviewed entries).

Sub-pathway: L-cysteine from L-homocysteine and L-serine
Step 1 of 2: cystathionine beta-synthase (EC 4.2.1.22). Genes: BOTCAL_0102g00160 (A0A4Y8D606)
  L-homocysteine + L-serine = L,L-cystathionine + H2O [RHEA:10112]
